# Cellular respiration > oxidative phosphorylation > cytochrome c oxidase complex > accessory assembly components > component COX16

Organism: Anthoceros agrestis
Source: MapMan bin assignment (PLAZA 5.0)

Genes assigned to this bin (1):
- AagrBONN_evm.TU.Sc2ySwM_228.264

Identifier: 2.4.5.2.4
Parent bin: Cellular respiration > oxidative phosphorylation > cytochrome c oxidase complex > accessory assembly components
